A KEGG organism pathway
Organism: Trichoderma reesei RUT C-30 (Eukaryotes > Fungi > Ascomycetes > Sordariomycetes)
Derived from the reference map by orthology, which does not show that the pathway is active here.

## Interactions and regulation (reference wiring, genes placed by orthology)
* Key: -> activation, -| inhibition, => induced expression, =| repressed expression, --- binding, -+- dissociation, ..> indirect effect, -/- lost interaction, ... state change.
* M419DRAFT_59380 [PAK1] -> M419DRAFT_124148 [CDC42]; M419DRAFT_24423 [RAC1]
* M419DRAFT_142862 [ARF6] -> M419DRAFT_24423 [RAC1]
* M419DRAFT_90560 [WASL] -> M419DRAFT_32543 [ARPC5] group (M419DRAFT_32543 [ARPC5], M419DRAFT_7395 [ARPC4], M419DRAFT_130008 [ARPC3], M419DRAFT_73616 [ARPC1A_B], M419DRAFT_102834 [ACTR3], M419DRAFT_38753 [ACTR2], M419DRAFT_6142 [ARPC2]) (indirect effect)

## Genes
* M419DRAFT_95874: alpha-tubulin [K07374]
* M419DRAFT_95980: tubulin nucleotide-binding domain-like protein [K07374]
* M419DRAFT_101082: beta-tubulin 2 [K07375]
* M419DRAFT_35616: beta-tubulin 1 [K07375]
* M419DRAFT_112123: dynein light chain [K10418]
* M419DRAFT_88559: hypothetical protein [K04513]
* M419DRAFT_59380: Pkinase-domain-containing protein [K04409; EC 2.7.11.1]
* M419DRAFT_124148: Rho-like GTPase cdc42 [K04393]
* M419DRAFT_24423: rho GTPase [K04392]
* M419DRAFT_84832: Pkinase-domain-containing protein [K03083; EC 2.7.11.26]
* M419DRAFT_90560: WH1-domain-containing protein [K23612]
* M419DRAFT_142862: ARF/SAR [K07941]
* M419DRAFT_38753: actin-related protein, ARP2 class [K17260]
* M419DRAFT_102834: Actin/actin-like protein [K18584]
* M419DRAFT_73616: actin-related protein 2/3 complex, subunit 1 [K05757]
* M419DRAFT_6142: P34-Arc-domain-containing protein [K05758]
* M419DRAFT_130008: ARP2/3 complex, 21 kDa p21-Arc subunit [K05756]
* M419DRAFT_7395: ARP23 complex 20 kDa subunit [K05755]
* M419DRAFT_32543: Arp2/3 complex 16 kDa subunit ARPC5 [K05754]
* M419DRAFT_95320: mitogen-activated protein kinase hog1 [K04441; EC 2.7.11.24]
* M419DRAFT_137059: mitogen-activated protein kinase [K04371; EC 2.7.11.24]
* M419DRAFT_138610: kinase-like protein [K06276; EC 2.7.11.1]
* M419DRAFT_97568: ras-domain-containing protein [K07836]

Name of this pathway: IgSF CAM signaling - Trichoderma reesei RUT C-30
KEGG pathway trr04517
